Organism: Mycoplasma leachii PG50. Proteins placed by automatic annotation (unreviewed entries).

Sub-pathway: sn-glycerol 3-phosphate from glycerol
Step 1 of 1: glycerol kinase (EC 2.7.1.30). Genes: glpK (MSB_A0266, E4PTN7)
  glycerol + ATP = sn-glycerol 3-phosphate + ADP + H(+) [RHEA:21644]

Pathway: glycerol degradation via glycerol kinase pathway (polyol metabolism) in Mycoplasma leachii PG50.
